Pathway: Glycolysis / Gluconeogenesis - Agarivorans sediminis
KEGG pathway agz00010
Organism: Agarivorans sediminis (Prokaryotes > Bacteria > other Gammaproteobacteria > Agarivorans)
Derived from the reference map by orthology, which does not show that the pathway is active here.
Class: Metabolism > Carbohydrate metabolism

[Glycolysis (Embden-Meyerhof pathway), glucose => pyruvate (module M00001, complete in this genome)]
1) alpha-D-Glucose => alpha-D-Glucose 6-phosphate. ATP + alpha-D-Glucose <=> ADP + alpha-D-Glucose 6-phosphate (R01786, EC 2.7.1.2). Catalysed by glucokinase: M0C34_10905. Alternatively: Polyphosphate + alpha-D-Glucose <=> Polyphosphate + alpha-D-Glucose 6-phosphate (R02189, EC 2.7.1.63). Catalysed by polyphosphate glucokinase: M0C34_17755.
2) alpha-D-Glucose 6-phosphate <=> D-Fructose 6-phosphate (R13199, EC 5.3.1.9). Catalysed by glucose-6-phosphate isomerase: pgi (M0C34_20765).
3) D-Fructose 6-phosphate => D-Fructose 1,6-bisphosphate. ATP + D-Fructose 6-phosphate <=> ADP + D-Fructose 1,6-bisphosphate (R00756, EC 2.7.1.11). Catalysed by 6-phosphofructokinase 1: pfkA (M0C34_11245).
4) D-Fructose 1,6-bisphosphate <=> Glycerone phosphate + D-Glyceraldehyde 3-phosphate (R01068, EC 4.1.2.13). Catalysed by fructose-bisphosphate aldolase, class II: fbaA (M0C34_03295).
5) Glycerone phosphate <=> D-Glyceraldehyde 3-phosphate. D-Glyceraldehyde 3-phosphate <=> Glycerone phosphate (R01015, EC 5.3.1.1). Catalysed by triosephosphate isomerase (TIM): tpiA (M0C34_09715).
6) D-Glyceraldehyde 3-phosphate <=> 3-Phospho-D-glyceroyl phosphate. D-Glyceraldehyde 3-phosphate + Orthophosphate + NAD+ <=> 3-Phospho-D-glyceroyl phosphate + NADH + H+ (R01061, EC 1.2.1.12). Catalysed by glyceraldehyde 3-phosphate dehydrogenase (phosphorylating): gap (M0C34_09255).
7) 3-Phospho-D-glyceroyl phosphate <=> 3-Phospho-D-glycerate. ATP + 3-Phospho-D-glycerate <=> ADP + 3-Phospho-D-glyceroyl phosphate (R01512, EC 2.7.2.3). Catalysed by phosphoglycerate kinase: M0C34_03290.
8) 3-Phospho-D-glycerate <=> 2-Phospho-D-glycerate. 2-Phospho-D-glycerate <=> 3-Phospho-D-glycerate (R01518, EC 5.4.2.12). Catalysed by 2,3-bisphosphoglycerate-independent phosphoglycerate mutase: gpmM (M0C34_02075).
9) 2-Phospho-D-glycerate <=> Phosphoenolpyruvate. 2-Phospho-D-glycerate <=> Phosphoenolpyruvate + H2O (R00658, EC 4.2.1.11). Catalysed by enolase 1/2/3: eno (M0C34_14395).
10) Phosphoenolpyruvate => Pyruvate. ATP + Pyruvate <=> ADP + Phosphoenolpyruvate (R00200, EC 2.7.1.40). Catalysed by pyruvate kinase: pykF (M0C34_03840), pyk (M0C34_20815).

[Gluconeogenesis, oxaloacetate => fructose-6P (module M00003, complete in this genome)]
1) Oxaloacetate => Phosphoenolpyruvate. ATP + Oxaloacetate <=> ADP + Phosphoenolpyruvate + CO2 (R00341, EC 4.1.1.49). Catalysed by phosphoenolpyruvate carboxykinase (ATP): pckA (M0C34_18850).
2) Phosphoenolpyruvate <=> 2-Phospho-D-glycerate. Reaction R00658 (eno), as in step 9 of module M00001.
3) 2-Phospho-D-glycerate <=> 3-Phospho-D-glycerate. Reaction R01518 (gpmM), as in step 8 of module M00001.
4) 3-Phospho-D-glycerate <=> 3-Phospho-D-glyceroyl phosphate. Reaction R01512 (M0C34_03290), as in step 7 of module M00001.
5) 3-Phospho-D-glyceroyl phosphate <=> D-Glyceraldehyde 3-phosphate. Reaction R01061 (gap), as in step 6 of module M00001.
6) D-Glyceraldehyde 3-phosphate <=> Glycerone phosphate. Reaction R01015 (tpiA), as in step 5 of module M00001.
7) Glycerone phosphate + D-Glyceraldehyde 3-phosphate <=> D-Fructose 1,6-bisphosphate. Reaction R01068 (fbaA), as in step 4 of module M00001.
8) D-Fructose 1,6-bisphosphate => D-Fructose 6-phosphate. D-Fructose 1,6-bisphosphate + H2O <=> D-Fructose 6-phosphate + Orthophosphate (R00762, EC 3.1.3.11). Catalysed by fructose-1,6-bisphosphatase II: glpX (M0C34_02010); fructose-1,6-bisphosphatase I: fbp (M0C34_11170).

[Pyruvate oxidation, pyruvate => acetyl-CoA (module M00307, complete in this genome)]
1) Pyruvate + Thiamin diphosphate => 2-(alpha-Hydroxyethyl)thiamine diphosphate. Pyruvate + Thiamin diphosphate <=> 2-(alpha-Hydroxyethyl)thiamine diphosphate + CO2 (R00014, EC 1.2.4.1). Catalysed by pyruvate dehydrogenase E1 component: aceE (M0C34_17040).
2) 2-(alpha-Hydroxyethyl)thiamine diphosphate + Enzyme N6-(lipoyl)lysine <=> [Dihydrolipoyllysine-residue acetyltransferase] S-acetyldihydrolipoyllysine + Thiamin diphosphate (R03270, EC 1.2.4.1). Catalysed by pyruvate dehydrogenase E1 component: aceE.
3) [Dihydrolipoyllysine-residue acetyltransferase] S-acetyldihydrolipoyllysine <=> Acetyl-CoA + Enzyme N6-(dihydrolipoyl)lysine. Acetyl-CoA + Enzyme N6-(dihydrolipoyl)lysine <=> CoA + [Dihydrolipoyllysine-residue acetyltransferase] S-acetyldihydrolipoyllysine (R02569, EC 2.3.1.12). Catalysed by pyruvate dehydrogenase E2 component (dihydrolipoyllysine-residue acetyltransferase): aceF (M0C34_17035).
- Alternative to steps 1-3: Pyruvate => Acetyl-CoA. Pyruvate + CoA + NAD+ <=> Acetyl-CoA + CO2 + NADH + H+ (R00209, EC 1.2.1.104). Catalysed by pyruvate dehydrogenase E1 component: aceE; dihydrolipoyl dehydrogenase: lpdA (M0C34_17030), M0C34_20345; pyruvate dehydrogenase E2 component (dihydrolipoyllysine-residue acetyltransferase): aceF. Alternatively: 2 Reduced ferredoxin + Acetyl-CoA + CO2 + 2 H+ <=> 2 Oxidized ferredoxin + Pyruvate + CoA (R01196, EC 1.2.7.1). Catalysed by pyruvate-ferredoxin/flavodoxin oxidoreductase: nifJ (M0C34_13625). Alternatively: Pyruvate + CoA + Oxidized flavodoxin <=> Acetyl-CoA + CO2 + Reduced flavodoxin (R10866, EC 1.2.8.1). Catalysed by pyruvate-ferredoxin/flavodoxin oxidoreductase: nifJ.
4) Enzyme N6-(dihydrolipoyl)lysine <=> Enzyme N6-(lipoyl)lysine. Enzyme N6-(dihydrolipoyl)lysine + NAD+ <=> Enzyme N6-(lipoyl)lysine + NADH + H+ (R07618, EC 1.8.1.4). Catalysed by dihydrolipoyl dehydrogenase: lpdA, M0C34_20345.

[Further reactions]
- alpha-D-Glucose <=> beta-D-Glucose (R01602, EC 5.1.3.3). Catalysed by aldose 1-epimerase: galM (M0C34_01560).
- beta-D-Glucose => beta-D-Glucose 6-phosphate. ATP + beta-D-Glucose <=> ADP + beta-D-Glucose 6-phosphate (R01600, EC 2.7.1.2). Catalysed by glucokinase: M0C34_10905.
- beta-D-Glucose => beta-D-Glucose 6-phosphate. Polyphosphate + beta-D-Glucose <=> Polyphosphate + beta-D-Glucose 6-phosphate (R02187, EC 2.7.1.63). Catalysed by polyphosphate glucokinase: M0C34_17755.
- alpha-D-Glucose 6-phosphate <=> beta-D-Glucose 6-phosphate (R02739, EC 5.1.3.15, 5.3.1.9). Catalysed by glucose-6-phosphate 1-epimerase: M0C34_09250; glucose-6-phosphate isomerase: pgi.
- alpha-D-Glucose 6-phosphate <=> beta-D-Fructose 6-phosphate (R02740, EC 5.3.1.9). Catalysed by glucose-6-phosphate isomerase: pgi.
- Acetate => Acetyl-CoA. ATP + Acetate + CoA <=> AMP + Diphosphate + Acetyl-CoA (R00235, EC 6.2.1.1). Catalysed by acetyl-CoA synthetase: acs (M0C34_18055).
- Acetaldehyde <=> Acetate. Acetaldehyde + NADP+ + H2O <=> Acetate + NADPH + H+ (R00711, EC 1.2.1.-). Catalysed by aldehyde dehydrogenase: M0C34_14055.
- Ethanol <=> Acetaldehyde. Ethanol + NAD+ <=> Acetaldehyde + NADH + H+ (R00754, EC 1.1.1.1). Catalysed by S-(hydroxymethyl)glutathione dehydrogenase / alcohol dehydrogenase: M0C34_19195; acetaldehyde dehydrogenase / alcohol dehydrogenase: adhE (M0C34_13935); alcohol dehydrogenase: fucO (M0C34_00580).
- D-Glucose 1-phosphate <=> alpha-D-Glucose 6-phosphate (R00959, EC 5.4.2.2). Catalysed by phosphoglucomutase: pgm (M0C34_09500).
- D-Glucose => alpha-D-Glucose 6-phosphate. Protein N(pi)-phospho-L-histidine + D-Glucose <=> Protein histidine + alpha-D-Glucose 6-phosphate (R02738, EC 2.7.1.199). Catalysed by sugar PTS system EIIA component: crr (M0C34_06035); glucose PTS system EIICB or EIICBA component: ptsG (M0C34_12985).
- Salicin => Salicin 6-phosphate. Protein N(pi)-phospho-L-histidine + Salicin <=> Protein histidine + Salicin 6-phosphate (R04394, EC 2.7.1.-). Catalysed by sugar PTS system EIIA component: crr.
- Salicin 6-phosphate => beta-D-Glucose 6-phosphate. Salicin 6-phosphate + H2O <=> Salicyl alcohol + beta-D-Glucose 6-phosphate (R05134, EC 3.2.1.86). Catalysed by 6-phospho-beta-glucosidase: M0C34_00985.
- Arbutin => Arbutin 6-phosphate. Protein N(pi)-phospho-L-histidine + Arbutin <=> Protein histidine + Arbutin 6-phosphate (R05132, EC 2.7.1.-). Catalysed by sugar PTS system EIIA component: crr.
- Arbutin 6-phosphate => beta-D-Glucose 6-phosphate. Arbutin 6-phosphate + H2O <=> Hydroquinone + beta-D-Glucose 6-phosphate (R05133, EC 3.2.1.86). Catalysed by 6-phospho-beta-glucosidase: M0C34_00985.

[Modules complete in this genome]
- Glycolysis, core module involving three-carbon compounds (M00002)
- Gluconeogenesis, oxaloacetate => fructose-6P (M00003)
- Glycolysis (Embden-Meyerhof pathway), glucose => pyruvate (M00001)
- Pyruvate oxidation, pyruvate => acetyl-CoA (M00307)
